Pathway: Carbon fixation pathways in prokaryotes - Polaribacter pectinis
KEGG pathway ppec00720
Organism: Polaribacter pectinis (Prokaryotes > Bacteria > Bacteroidota > Polaribacter)
Derived from the reference map by orthology, which does not show that the pathway is active here.
Only part of this genome's gene assignments is listed here.
Class: Metabolism > Energy metabolism

[Phosphate acetyltransferase-acetate kinase pathway, acetyl-CoA => acetate (module M00579, complete in this genome)]
(1) Acetyl-CoA <=> Acetyl phosphate. Acetyl-CoA + Orthophosphate <=> CoA + Acetyl phosphate (R00230, EC 2.3.1.8). Catalysed by phosphate acetyltransferase: pta (H9W90_07020).
(2) Acetyl phosphate <=> Acetate. ATP + Acetate <=> ADP + Acetyl phosphate (R00315, EC 2.7.2.1). Catalysed by acetate kinase: H9W90_07025.

[Reductive citrate cycle (Arnon-Buchanan cycle) (module M00173, partly present)]
(1) Acetyl-CoA => Pyruvate. Reaction R01196 or R10866.
(2) Pyruvate => Phosphoenolpyruvate. ATP + Pyruvate + H2O <=> AMP + Phosphoenolpyruvate + Orthophosphate (R00199, EC 2.7.9.2). Catalysed by pyruvate, water dikinase: H9W90_06870.
(3) Phosphoenolpyruvate => Oxaloacetate. Orthophosphate + Oxaloacetate <=> H2O + Phosphoenolpyruvate + CO2 (R00345, EC 4.1.1.31). Catalysed by phosphoenolpyruvate carboxylase: H9W90_10935.
Alternative to steps 2-3: Pyruvate => Oxaloacetate. ATP + Pyruvate + HCO3- <=> ADP + Orthophosphate + Oxaloacetate (R00344, EC 6.4.1.1). Catalysed by pyruvate carboxylase: H9W90_00025.
(4) Oxaloacetate => (S)-Malate. (S)-Malate + NAD+ <=> Oxaloacetate + NADH + H+ (R00342, EC 1.1.1.37). Catalysed by malate dehydrogenase: mdh (H9W90_08980).
(5) (S)-Malate <=> Fumarate. (S)-Malate <=> Fumarate + H2O (R01082, EC 4.2.1.2). Catalysed by fumarate hydratase, class II: fumC (H9W90_03000).
(6) Fumarate <=> Succinate. Quinone + Succinate <=> Hydroquinone + Fumarate (R02164, EC 1.3.5.1). Catalysed by succinate dehydrogenase flavoprotein subunit: H9W90_12375; succinate dehydrogenase iron-sulfur subunit: H9W90_12370; succinate dehydrogenase cytochrome b subunit: H9W90_12380.
(7) Succinate => Succinyl-CoA. ATP + Succinate + CoA <=> ADP + Orthophosphate + Succinyl-CoA (R00405, EC 6.2.1.5). Catalysed by succinyl-CoA synthetase alpha subunit: sucD (H9W90_07145); succinyl-CoA synthetase beta subunit: sucC (H9W90_05910).
(8) Succinyl-CoA => 2-Oxoglutarate. Reaction R01197.
(9) 2-Oxoglutarate => Isocitrate. Isocitrate + NADP+ <=> 2-Oxoglutarate + CO2 + NADPH + H+ (R00267, EC 1.1.1.42). Catalysed by isocitrate dehydrogenase: H9W90_06840.
(10) Isocitrate => cis-Aconitate. Isocitrate <=> cis-Aconitate + H2O (R01900, EC 4.2.1.3). Catalysed by aconitate hydratase: H9W90_04955.
(11) cis-Aconitate => Citrate. Citrate <=> cis-Aconitate + H2O (R01325, EC 4.2.1.3). Catalysed by aconitate hydratase: H9W90_04955.
(12) Citrate => (3S)-Citryl-CoA. Reaction R01322.
(13) (3S)-Citryl-CoA => Oxaloacetate + Acetyl-CoA. Reaction R00354.

[Further reactions]
Acetyl-CoA => Malonyl-CoA. ATP + Acetyl-CoA + HCO3- <=> ADP + Orthophosphate + Malonyl-CoA (R00742, EC 6.4.1.2). Catalysed by acetyl-CoA carboxylase, biotin carboxylase subunit: accC (H9W90_14065); acetyl-CoA carboxylase carboxyl transferase subunit alpha: H9W90_02295; acetyl-CoA carboxylase carboxyl transferase subunit beta: accD (H9W90_11190); acetyl-CoA carboxylase biotin carboxyl carrier protein: accB (H9W90_14060).
(S)-Methylmalonyl-CoA => (R)-Methylmalonyl-CoA. (R)-Methylmalonyl-CoA <=> (S)-Methylmalonyl-CoA (R02765, EC 5.1.99.1). Catalysed by methylmalonyl-CoA/ethylmalonyl-CoA epimerase: mce (H9W90_14895).
(R)-Methylmalonyl-CoA <=> Succinyl-CoA (R00833, EC 5.4.99.2). Catalysed by methylmalonyl-CoA mutase: scpA (H9W90_01410), H9W90_01420.
Acetoacetyl-CoA => Acetyl-CoA. 2 Acetyl-CoA <=> CoA + Acetoacetyl-CoA (R00238, EC 2.3.1.9). Catalysed by acetyl-CoA C-acetyltransferase: H9W90_02345.
Formate + Tetrahydrofolate => 10-Formyltetrahydrofolate. Tetrahydrofolate + Formate + ATP <=> ADP + Orthophosphate + 10-Formyltetrahydrofolate (R00943, EC 6.3.4.3). Catalysed by formate--tetrahydrofolate ligase: H9W90_09105.
10-Formyltetrahydrofolate => 5,10-Methenyltetrahydrofolate. 5,10-Methenyltetrahydrofolate + H2O <=> 10-Formyltetrahydrofolate + H+ (R01655, EC 3.5.4.9). Catalysed by methylenetetrahydrofolate dehydrogenase (NADP+) / methenyltetrahydrofolate cyclohydrolase: folD (H9W90_03280).
5,10-Methenyltetrahydrofolate => 5,10-Methylenetetrahydrofolate. 5,10-Methylenetetrahydrofolate + NADP+ <=> 5,10-Methenyltetrahydrofolate + NADPH (R01220, EC 1.5.1.5). Catalysed by methylenetetrahydrofolate dehydrogenase (NADP+) / methenyltetrahydrofolate cyclohydrolase: folD.
5,10-Methylenetetrahydrofolate => 5-Methyltetrahydrofolate. 5-Methyltetrahydrofolate + NAD+ <=> 5,10-Methylenetetrahydrofolate + NADH + H+ (R07168, EC 1.5.1.54). Catalysed by methylenetetrahydrofolate reductase (NADH): metF (H9W90_09630).
Acetate => Acetyl-CoA. ATP + Acetate + CoA <=> AMP + Diphosphate + Acetyl-CoA (R00235, EC 6.2.1.1). Catalysed by acetyl-CoA synthetase: acs (H9W90_14090).

[Modules complete in this genome]
Phosphate acetyltransferase-acetate kinase pathway, acetyl-CoA => acetate (M00579)
